Organism: Paenisporosarcina antarctica. Proteins placed by automatic annotation (unreviewed entries).

Sub-pathway: L-cysteine from L-serine
Step 1 of 2: serine O-acetyltransferase (EC 2.3.1.30). Genes: cysE (E2636_00665, A0A4P6ZTX2)
  L-serine + acetyl-CoA = O-acetyl-L-serine + CoA [RHEA:24560]
Step 2 of 2: cysteine synthase (EC 2.5.1.47). Genes: cysK (E2636_08910, A0A4P6ZXT8), cysK (E2636_18445, A0A4P7A2L4)
  O-acetyl-L-serine + hydrogen sulfide = L-cysteine + acetate [RHEA:14829]

Pathway: L-cysteine biosynthesis (amino-acid biosynthesis) in Paenisporosarcina antarctica.
